A KEGG organism pathway
Organism: Vibrio splendidus (Prokaryotes > Bacteria > other Gammaproteobacteria > Vibrio)
Projected from a reference pathway through KEGG orthologs, so not all of it need apply to this organism.

## Reactions
* L-Aspartate => 4-Phospho-L-aspartate. ATP + L-Aspartate <=> ADP + 4-Phospho-L-aspartate (R00480, EC 2.7.2.4). Catalysed by aspartate kinase: lysC (LTQ54_07125), LTQ54_11285, LTQ54_16345; bifunctional aspartokinase / homoserine dehydrogenase 1: thrA (LTQ54_06310); bifunctional aspartokinase / homoserine dehydrogenase 2: LTQ54_09960.
* Sulfate => Adenylyl sulfate. ATP + Sulfate <=> Diphosphate + Adenylyl sulfate (R00529, EC 2.7.7.4). Catalysed by sulfate adenylyltransferase subunit 1: cysN (LTQ54_10470); sulfate adenylyltransferase subunit 2: cysD (LTQ54_10465).
* Pyruvate + L-Aspartate 4-semialdehyde => (2S,4S)-4-Hydroxy-2,3,4,5-tetrahydrodipicolinate. L-Aspartate 4-semialdehyde + Pyruvate <=> (2S,4S)-4-Hydroxy-2,3,4,5-tetrahydrodipicolinate + H2O (R10147, EC 4.3.3.7). Catalysed by 4-hydroxy-tetrahydrodipicolinate synthase: dapA (LTQ54_12760).
* (2S,4S)-4-Hydroxy-2,3,4,5-tetrahydrodipicolinate => 2,3,4,5-Tetrahydrodipicolinate. 2,3,4,5-Tetrahydrodipicolinate + NAD+ + H2O <=> (2S,4S)-4-Hydroxy-2,3,4,5-tetrahydrodipicolinate + NADH + H+ (R04198, EC 1.17.1.8). Catalysed by 4-hydroxy-tetrahydrodipicolinate reductase: dapB (LTQ54_06420).
* (2S,4S)-4-Hydroxy-2,3,4,5-tetrahydrodipicolinate => 2,3,4,5-Tetrahydrodipicolinate. 2,3,4,5-Tetrahydrodipicolinate + NADP+ + H2O <=> (2S,4S)-4-Hydroxy-2,3,4,5-tetrahydrodipicolinate + NADPH + H+ (R04199, EC 1.17.1.8). Catalysed by 4-hydroxy-tetrahydrodipicolinate reductase: dapB.

## Other genes on the map
* LTQ54_13295: aspartate-semialdehyde dehydrogenase [K00133; EC 1.2.1.11]
* asd (LTQ54_13555): aspartate-semialdehyde dehydrogenase [K00133; EC 1.2.1.11]

The pathway described above: Monobactam biosynthesis - Vibrio splendidus
KEGG pathway vsl00261
Class: Metabolism > Biosynthesis of other secondary metabolites
